Folate transport and metabolism - Halobacillus salinarum
KEGG pathway hsan04981
Organism: Halobacillus salinarum (Prokaryotes > Bacteria > Bacilli > Halobacillus)
Projected from a reference pathway through KEGG orthologs, so not all of it need apply to this organism.
Only part of this genome's gene assignments is listed here.
Class: Organismal Systems > Digestive system

Genes
* MUN89_12430: dihydrofolate reductase [K00287; EC 1.5.1.3]
* metH (MUN89_00425): methionine synthase [K00548; EC 2.1.1.13]
* MUN89_12425: thymidylate synthase [K00560; EC 2.1.1.45]
* MUN89_05210: serine hydroxymethyltransferase [K00600; EC 2.1.2.1]
* MUN89_11000: 5-formyltetrahydrofolate cyclo-ligase [K01934; EC 6.3.3.2]
